Type III secretion system in Hafnia alvei FB1

Genome GCF_000597785.2 (Gammaproteobacteria); 7 of 37 orthologous groups present.

- FlgN, Flagellar biosynthesis/type III secretory pathway chaperone FlgN (COG3418): AT03_RS00175 (WP_025799666.1, 145 aa), AT03_RS13640 (WP_025802302.1, 141 aa)
- MltE, Lytic murein transglycosylase or regulatory protein (may contain LysM/invasin domain), includes type III secretion system proteins IagB/IpgF/YsaH (COG0741): AT03_RS02750 (WP_025798590.1, 359 aa), AT03_RS05190 (WP_025800391.1, 467 aa), AT03_RS06300 (WP_025800606.1, 201 aa), AT03_RS10490 (WP_038502187.1, 216 aa), AT03_RS18720 (WP_038502469.1, 642 aa)
- SctG, Type III secretion system pilotin YscW/InvH/MxiM, SctG/YbaY family (COG3126): AT03_RS16515 (WP_025799960.1, 172 aa)
- SctL, Flagellar biosynthesis/Type III secretion system stator protein FliH/YscL/OrgB/HrpE, SctL family (COG1317): AT03_RS00225 (WP_025799686.1, 259 aa), AT03_RS13520 (WP_025796730.1, 253 aa)
- SctN, Flagellar biosynthesis/Type III secretion system ATPase FliI/YscN/InvC/EscN, SctN family (COG1157): AT03_RS00220 (WP_025799684.1, 438 aa), AT03_RS13525 (WP_025796732.1, 453 aa)
- SctQ, Flagellar biosynthesis/Type III secretion system protein FliN/YscQ/SpaO/HrcQ, SctQ family (COG1886): AT03_RS00255 (WP_025799699.1, 138 aa), AT03_RS13550 (WP_025802268.1, 141 aa)
- YopM, Type III secretion system effector YopM, contains leucine-rich repeats (COG4886): AT03_RS07810 (WP_025800875.1, 297 aa)
Not found in this genome: LcrH (COG6021), LcrQ (COG6030), SctA (COG6009), SctB (COG6010), SctD (COG6011), SctE (COG5613), SctF (COG6012), SctI (COG6013), SctJ (COG4669), SctK (COG6014), SctO (COG6015), SctP (COG6016), SctR (COG4790), SctS (COG4794), SctT (COG4791), SctU (COG4792), SctV (COG4789), SctW (COG6017), SycN (COG6023), TyeA (COG6024), YlqH (COG2257), YopE (COG6025), YopH (COG5599), YopP (COG6026), YopR (COG6028), YopT (COG6029), YscB (COG6020), YscE (COG6019), YscG (COG6018), YscX (COG6022)
